# Glycolysis / Gluconeogenesis - Mixta hanseatica
KEGG pathway mhan00010
Organism: Mixta hanseatica (Prokaryotes > Bacteria > Enterobacteria > Mixta)
Genes are placed on KEGG's reference pathway by orthology. The organism may not use every step.
Class: Metabolism > Carbohydrate metabolism

Glycolysis is the process of converting glucose into pyruvate and generating small amounts of ATP (energy) and NADH (reducing power). It is a central pathway that produces important precursor metabolites: six-carbon compounds of glucose-6P and fructose-6P and three-carbon compounds of glycerone-P, glyceraldehyde-3P, glycerate-3P, phosphoenolpyruvate, and pyruvate. Acetyl-CoA, another important precursor metabolite, is produced by oxidative decarboxylation of pyruvate. When the enzyme genes of this pathway are examined in completely sequenced genomes, the reaction steps of three-carbon compounds from glycerone-P to pyruvate form a conserved core module, which is found in almost all organisms and which sometimes contains operon structures in bacterial genomes. Gluconeogenesis is a synthesis pathway of glucose from noncarbohydrate precursors. It is essentially a reversal of glycolysis with minor variations of alternative paths.

Glycolysis (Embden-Meyerhof pathway), glucose => pyruvate (module M00001, complete in this genome):
Step 1: alpha-D-Glucose => alpha-D-Glucose 6-phosphate. ATP + alpha-D-Glucose <=> ADP + alpha-D-Glucose 6-phosphate (R01786, EC 2.7.1.2). Catalysed by glucokinase: glk (K6958_14405).
Step 2: alpha-D-Glucose 6-phosphate <=> D-Fructose 6-phosphate (R13199, EC 5.3.1.9). Catalysed by glucose-6-phosphate isomerase: pgi (K6958_18645).
Step 3: D-Fructose 6-phosphate => D-Fructose 1,6-bisphosphate. ATP + D-Fructose 6-phosphate <=> ADP + D-Fructose 1,6-bisphosphate (R00756, EC 2.7.1.11). Catalysed by 6-phosphofructokinase 1: pfkA (K6958_19590).
Step 4: D-Fructose 1,6-bisphosphate <=> Glycerone phosphate + D-Glyceraldehyde 3-phosphate (R01068, EC 4.1.2.13). Catalysed by fructose-bisphosphate aldolase, class II: fbaA (K6958_16900).
Step 5: Glycerone phosphate <=> D-Glyceraldehyde 3-phosphate. D-Glyceraldehyde 3-phosphate <=> Glycerone phosphate (R01015, EC 5.3.1.1). Catalysed by triosephosphate isomerase (TIM): tpiA (K6958_19575).
Step 6: D-Glyceraldehyde 3-phosphate <=> 3-Phospho-D-glyceroyl phosphate. D-Glyceraldehyde 3-phosphate + Orthophosphate + NAD+ <=> 3-Phospho-D-glyceroyl phosphate + NADH + H+ (R01061, EC 1.2.1.12). Catalysed by glyceraldehyde 3-phosphate dehydrogenase (phosphorylating): gapA (K6958_11470).
Step 7: 3-Phospho-D-glyceroyl phosphate <=> 3-Phospho-D-glycerate. ATP + 3-Phospho-D-glycerate <=> ADP + 3-Phospho-D-glyceroyl phosphate (R01512, EC 2.7.2.3). Catalysed by phosphoglycerate kinase: pgk (K6958_16905).
Step 8: 3-Phospho-D-glycerate <=> 2-Phospho-D-glycerate. 2-Phospho-D-glycerate <=> 3-Phospho-D-glycerate (R01518, EC 5.4.2.11). Catalysed by 2,3-bisphosphoglycerate-dependent phosphoglycerate mutase: gpmA (K6958_07000); 2,3-bisphosphoglycerate-dependent phosphoglycerate mutase: gpmB (K6958_03620).
Step 9: 2-Phospho-D-glycerate <=> Phosphoenolpyruvate. 2-Phospho-D-glycerate <=> Phosphoenolpyruvate + H2O (R00658, EC 4.2.1.11). Catalysed by enolase 1/2/3: eno (K6958_16365).
Step 10: Phosphoenolpyruvate => Pyruvate. ATP + Pyruvate <=> ADP + Phosphoenolpyruvate (R00200, EC 2.7.1.40). Catalysed by pyruvate kinase: pykF (K6958_09970), pyk (K6958_11955).

Gluconeogenesis, oxaloacetate => fructose-6P (module M00003, complete in this genome):
Step 1: Oxaloacetate => Phosphoenolpyruvate. ATP + Oxaloacetate <=> ADP + Phosphoenolpyruvate + CO2 (R00341, EC 4.1.1.49). Catalysed by phosphoenolpyruvate carboxykinase (ATP): pckA (K6958_01660).
Step 2: Phosphoenolpyruvate <=> 2-Phospho-D-glycerate. Reaction R00658 (eno), as in step 9 of module M00001.
Step 3: 2-Phospho-D-glycerate <=> 3-Phospho-D-glycerate. Reaction R01518 (gpmA, gpmB), as in step 8 of module M00001.
Step 4: 3-Phospho-D-glycerate <=> 3-Phospho-D-glyceroyl phosphate. Reaction R01512 (pgk), as in step 7 of module M00001.
Step 5: 3-Phospho-D-glyceroyl phosphate <=> D-Glyceraldehyde 3-phosphate. Reaction R01061 (gapA), as in step 6 of module M00001.
Step 6: D-Glyceraldehyde 3-phosphate <=> Glycerone phosphate. Reaction R01015 (tpiA), as in step 5 of module M00001.
Step 7: Glycerone phosphate + D-Glyceraldehyde 3-phosphate <=> D-Fructose 1,6-bisphosphate. Reaction R01068 (fbaA), as in step 4 of module M00001.
Step 8: D-Fructose 1,6-bisphosphate => D-Fructose 6-phosphate. D-Fructose 1,6-bisphosphate + H2O <=> D-Fructose 6-phosphate + Orthophosphate (R00762, EC 3.1.3.11). Catalysed by fructose-1,6-bisphosphatase II: glpX (K6958_19550); fructose-1,6-bisphosphatase I: fbp (K6958_17810).

Pyruvate oxidation, pyruvate => acetyl-CoA (module M00307, complete in this genome):
Step 1: Pyruvate + Thiamin diphosphate => 2-(alpha-Hydroxyethyl)thiamine diphosphate. Pyruvate + Thiamin diphosphate <=> 2-(alpha-Hydroxyethyl)thiamine diphosphate + CO2 (R00014, EC 1.2.4.1). Catalysed by pyruvate dehydrogenase E1 component: aceE (K6958_04090).
Step 2: 2-(alpha-Hydroxyethyl)thiamine diphosphate + Enzyme N6-(lipoyl)lysine <=> [Dihydrolipoyllysine-residue acetyltransferase] S-acetyldihydrolipoyllysine + Thiamin diphosphate (R03270, EC 1.2.4.1). Catalysed by pyruvate dehydrogenase E1 component: aceE.
Step 3: [Dihydrolipoyllysine-residue acetyltransferase] S-acetyldihydrolipoyllysine <=> Acetyl-CoA + Enzyme N6-(dihydrolipoyl)lysine. Acetyl-CoA + Enzyme N6-(dihydrolipoyl)lysine <=> CoA + [Dihydrolipoyllysine-residue acetyltransferase] S-acetyldihydrolipoyllysine (R02569, EC 2.3.1.12). Catalysed by pyruvate dehydrogenase E2 component (dihydrolipoyllysine-residue acetyltransferase): aceF (K6958_04095).
Alternative to steps 1-3: Pyruvate => Acetyl-CoA. Pyruvate + CoA + NAD+ <=> Acetyl-CoA + CO2 + NADH + H+ (R00209, EC 1.2.1.104). Catalysed by pyruvate dehydrogenase E1 component: aceE; dihydrolipoyl dehydrogenase: lpdA (K6958_04100); pyruvate dehydrogenase E2 component (dihydrolipoyllysine-residue acetyltransferase): aceF.
Step 4: Enzyme N6-(dihydrolipoyl)lysine <=> Enzyme N6-(lipoyl)lysine. Enzyme N6-(dihydrolipoyl)lysine + NAD+ <=> Enzyme N6-(lipoyl)lysine + NADH + H+ (R07618, EC 1.8.1.4). Catalysed by dihydrolipoyl dehydrogenase: lpdA.

Further reactions:
alpha-D-Glucose <=> beta-D-Glucose (R01602, EC 5.1.3.3). Catalysed by aldose 1-epimerase: galM (K6958_07005).
beta-D-Glucose => beta-D-Glucose 6-phosphate. ATP + beta-D-Glucose <=> ADP + beta-D-Glucose 6-phosphate (R01600, EC 2.7.1.2). Catalysed by glucokinase: glk.
alpha-D-Glucose 6-phosphate <=> beta-D-Glucose 6-phosphate (R02739, EC 5.1.3.15, 5.3.1.9). Catalysed by glucose-6-phosphate 1-epimerase: K6958_11475; glucose-6-phosphate isomerase: pgi.
alpha-D-Glucose 6-phosphate <=> beta-D-Fructose 6-phosphate (R02740, EC 5.3.1.9). Catalysed by glucose-6-phosphate isomerase: pgi.
Pyruvate <=> Phosphoenolpyruvate. ATP + Pyruvate + H2O <=> AMP + Phosphoenolpyruvate + Orthophosphate (R00199, EC 2.7.9.2). Catalysed by pyruvate, water dikinase: ppsA (K6958_09895).
Acetate => Acetyl-CoA. ATP + Acetate + CoA <=> AMP + Diphosphate + Acetyl-CoA (R00235, EC 6.2.1.1). Catalysed by acetyl-CoA synthetase: acs (K6958_18340).
Acetaldehyde <=> Acetate. Acetaldehyde + NADP+ + H2O <=> Acetate + NADPH + H+ (R00711, EC 1.2.1.-). Catalysed by aldehyde dehydrogenase: K6958_09405.
Ethanol <=> Acetaldehyde. Ethanol + NADP+ <=> Acetaldehyde + NADPH + H+ (R00746, EC 1.1.1.2). Catalysed by alcohol/geraniol dehydrogenase (NADP+): K6958_09180; alcohol dehydrogenase (NADP+): K6958_05565, K6958_18505.
Ethanol <=> Acetaldehyde. Ethanol + NAD+ <=> Acetaldehyde + NADH + H+ (R00754, EC 1.1.1.1). Catalysed by S-(hydroxymethyl)glutathione dehydrogenase / alcohol dehydrogenase: K6958_13475, K6958_20545; acetaldehyde dehydrogenase / alcohol dehydrogenase: adhE (K6958_11365); alcohol dehydrogenase, propanol-preferring: adhP (K6958_00990).
D-Glucose 1-phosphate => alpha-D-Glucose. D-Glucose 1-phosphate + H2O <=> alpha-D-Glucose + Orthophosphate (R00947, EC 3.1.3.10). Catalysed by glucose-1-phosphatase: agp (K6958_08100); glucose-1-phosphatase: yihX (K6958_19945).
D-Glucose 1-phosphate <=> alpha-D-Glucose 6-phosphate (R00959, EC 5.4.2.2). Catalysed by phosphoglucomutase: pgm (K6958_06765).
D-Glucose => alpha-D-Glucose 6-phosphate. Protein N(pi)-phospho-L-histidine + D-Glucose <=> Protein histidine + alpha-D-Glucose 6-phosphate (R02738, EC 2.7.1.199). Catalysed by sugar PTS system EIIA component: crr (K6958_14535); glucose PTS system EIICB or EIICBA component: ptsG (K6958_08635); maltose/glucose PTS system EIICB component: K6958_11095; glucose PTS system EIICBA or EIICB component: K6958_09010.
Salicin => Salicin 6-phosphate. Protein N(pi)-phospho-L-histidine + Salicin <=> Protein histidine + Salicin 6-phosphate (R04394, EC 2.7.1.-). Catalysed by sugar PTS system EIIA component: crr.
Salicin 6-phosphate => beta-D-Glucose 6-phosphate. Salicin 6-phosphate + H2O <=> Salicyl alcohol + beta-D-Glucose 6-phosphate (R05134, EC 3.2.1.86). Catalysed by 6-phospho-beta-glucosidase: K6958_10755, ascB (K6958_14335), K6958_16815, K6958_16700.
Arbutin => Arbutin 6-phosphate. Protein N(pi)-phospho-L-histidine + Arbutin <=> Protein histidine + Arbutin 6-phosphate (R05132, EC 2.7.1.-). Catalysed by sugar PTS system EIIA component: crr.
Arbutin 6-phosphate => beta-D-Glucose 6-phosphate. Arbutin 6-phosphate + H2O <=> Hydroquinone + beta-D-Glucose 6-phosphate (R05133, EC 3.2.1.86). Catalysed by 6-phospho-beta-glucosidase: K6958_10755, ascB, K6958_16815, K6958_16700.
Ethanol => Acetaldehyde. Ethanol + Ubiquinone <=> Acetaldehyde + Ubiquinol (R09479, EC 1.1.5.5). Catalysed by alcohol dehydrogenase (quinone), cytochrome c subunit: K6958_18270.

Compounds on the reference map, across all species:
Pyruvate; Acetyl-CoA; D-Glucose; Acetate; Oxaloacetate; Thiamin diphosphate; Phosphoenolpyruvate; Acetaldehyde; D-Fructose 6-phosphate; D-Glucose 1-phosphate; Glycerone phosphate; D-Glyceraldehyde 3-phosphate; (S)-Lactate; 3-Phospho-D-glycerate; beta-D-Glucose; 3-Phospho-D-glyceroyl phosphate; alpha-D-Glucose; D-Fructose 1,6-bisphosphate; Ethanol; 2-Phospho-D-glycerate; alpha-D-Glucose 6-phosphate; 2,3-Bisphospho-D-glycerate; beta-D-Glucose 6-phosphate; Salicin; 2-(alpha-Hydroxyethyl)thiamine diphosphate; Arbutin; Arbutin 6-phosphate; Salicin 6-phosphate; Enzyme N6-(lipoyl)lysine; Enzyme N6-(dihydrolipoyl)lysine; [Dihydrolipoyllysine-residue acetyltransferase] S-acetyldihydrolipoyllysine

Modules complete in this genome:
Glycolysis, core module involving three-carbon compounds (M00002)
Gluconeogenesis, oxaloacetate => fructose-6P (M00003)
Glycolysis (Embden-Meyerhof pathway), glucose => pyruvate (M00001)
Pyruvate oxidation, pyruvate => acetyl-CoA (M00307)

Related pathways:
Citrate cycle (TCA cycle); Pentose phosphate pathway; Starch and sucrose metabolism; Pyruvate metabolism; Propanoate metabolism; Carbon fixation by Calvin cycle
